Lipoprotein biosynthesis (N-acyl transfer) in Adonisia turfae CCMR0081

Class: Protein modification. Proteins placed by automatic annotation (unreviewed entries).

Member: apolipoprotein N-acyltransferase (EC 2.3.1.269). Genes: lnt (DXZ20_21995, A0A6M0RPT5)
  N-terminal S-1,2-diacyl-sn-glyceryl-L-cysteinyl-[lipoprotein] + a glycerophospholipid = N-acyl-S-1,2-diacyl-sn-glyceryl-L-cysteinyl-[lipoprotein] + a 2-acyl-sn-glycero-3-phospholipid + H(+) [RHEA:48228]
